One subsystem of EMBL GEMs Alicyclobacillus herbarius DSM 13609, a genome-scale metabolic model of Alicyclobacillus herbarius DSM 13609: 5 reactions and 6 genes.
The model file names no subsystems; reactions are grouped by the subsystem or pathway that their identifiers have in BiGG, VMH, KEGG or MetaCyc, so a group may be only a fragment of its pathway.

1. 4 hydroxyphenylacetate 3 monooxygenase FADH2, EC 1.14.14.9
   FADH2 + O2 + 4-Hydroxyphenylacetate → FAD + H2O + 3-4-Dihydroxyphenylacetate  (cytosol)
   Genes: WP_026961049.1 or WP_026961282.1

2. 3 4 dihydroxyphenylacetate 2 3 dioxygenase, EC 1.13.11.15
   O2 + 3-4-Dihydroxyphenylacetate → H+ + 2-Hydroxy-5-carboxymethylmuconate-Semialdehyde  (cytosol)
   Genes: WP_026961876.1

3. 4 carboxy 2 hydroxymuconate 6 semialdehyde dehydrogenase, EC 1.2.1.60
   H2O + NAD+ + 2-Hydroxy-5-carboxymethylmuconate-Semialdehyde → 2 H+ + NADH + 5-Carboxymethyl-2-hydroxymuconate  (cytosol)
   Genes: WP_026961816.1

4. 4 hydroxyphenylacetate 3 monooxygenase nadh, EC 1.14.14.9
   H+ + NADH + O2 + 4-Hydroxyphenylacetate → H2O + NAD+ + 3-4-Dihydroxyphenylacetate  (cytosol)
   Genes: WP_026961049.1 or WP_026961282.1 or (WP_026961049.1 and WP_081411822.1)

5. 5 carboxy 2 oxohept 3 enedioate decarboxylation
   H+ + 5-Carboxy-2-oxohept-3-enedioate → CO2 + 2-Hydroxyhepta-2-4-dienedioate  (cytosol)
   Genes: WP_026960754.1

Subsystem: 4 hydroxyphenylacetate catabolism